Exopolysaccharide biosynthesis - Runella rosea
KEGG pathway run00543
Organism: Runella rosea (Prokaryotes > Bacteria > Bacteroidota > Runella)
Projected from a reference pathway through KEGG orthologs, so not all of it need apply to this organism.
Class: Metabolism > Glycan biosynthesis and metabolism

Extracellular polysaccharides or exopolysaccharides (EPS) are diverse macromolecules synthesized by microorganisms and secreted into the surrounding environment. Major parts of biofilms for bacterial communities are formed by exopolysaccharides, such as colonic acid, alginate, Psl polysaccharide, poly-N-acetyl-glucosamine and vibrio polysaccharide. Other examples of EPSs include amylovoran and stewartan in plant-pathogenic bacteria, as well as industrially used xanthan.

Genes:
DR864_12585: colanic acid biosynthesis acetyltransferase WcaF [K03818; EC 2.3.1.-]
DR864_04405: serine acetyltransferase [K03819; EC 2.3.1.-]
DR864_12595: undecaprenyl/decaprenyl-phosphate alpha-N-acetylglucosaminyl 1-phosphate transferase [K02851; EC 2.7.8.33, 2.7.8.35]
DR864_01315: MBOAT family protein [K19294]
DR864_03970: serine acetyltransferase [K00640; EC 2.3.1.30]
